Amino sugar and nucleotide sugar metabolism - Fermentimonas caenicola
KEGG pathway pbt00520
Organism: Fermentimonas caenicola (Prokaryotes > Bacteria > Bacteroidota > Fermentimonas)
Projected from a reference pathway through KEGG orthologs, so not all of it need apply to this organism.
Only part of this genome's gene assignments is listed here.
Class: Metabolism > Glycan biosynthesis and metabolism

[GDP-Man biosynthesis, Fru-6P => GDP-Man (module M01000, complete in this genome)]
1. D-Fructose 6-phosphate <=> D-Mannose 6-phosphate. Reaction R00772.
2. D-Mannose 6-phosphate <=> D-Mannose 1-phosphate (R01818, EC 5.4.2.8). Catalysed by phosphomannomutase: glmM (ING2E5B_2446).
3. D-Mannose 1-phosphate <=> GDP-mannose. GTP + D-Mannose 1-phosphate <=> Diphosphate + GDP-mannose (R00885, EC 2.7.7.13). Catalysed by mannose-1-phosphate guanylyltransferase: ING2E5B_1881.

[Further reactions]
UDP-N-acetyl-alpha-D-glucosamine => UDP-N-acetyl-3-(1-carboxyvinyl)-D-glucosamine. Phosphoenolpyruvate + UDP-N-acetyl-alpha-D-glucosamine <=> UDP-N-acetyl-3-(1-carboxyvinyl)-D-glucosamine + Orthophosphate (R00660, EC 2.5.1.7). Catalysed by UDP-N-acetylglucosamine 1-carboxyvinyltransferase: murA (ING2E5B_1555).
UDP-N-acetyl-3-(1-carboxyvinyl)-D-glucosamine => UDP-N-acetylmuramate. UDP-N-acetylmuramate + NAD+ <=> UDP-N-acetyl-3-(1-carboxyvinyl)-D-glucosamine + NADH + H+ (R03191, EC 1.3.1.98). Catalysed by UDP-N-acetylmuramate dehydrogenase: murB (ING2E5B_1554).
UDP-N-acetyl-3-(1-carboxyvinyl)-D-glucosamine => UDP-N-acetylmuramate. UDP-N-acetylmuramate + NADP+ <=> UDP-N-acetyl-3-(1-carboxyvinyl)-D-glucosamine + NADPH + H+ (R03192, EC 1.3.1.98). Catalysed by UDP-N-acetylmuramate dehydrogenase: murB.
alpha-D-Glucose => alpha-D-Glucose 6-phosphate. ATP + alpha-D-Glucose <=> ADP + alpha-D-Glucose 6-phosphate (R01786, EC 2.7.1.2). Catalysed by glucokinase: ING2E5B_0547, ING2E5B_1462.
UDP-glucose => UDP-glucuronate. UDP-glucose + H2O + 2 NAD+ <=> UDP-glucuronate + 2 NADH + 2 H+ (R00286, EC 1.1.1.22). Catalysed by UDPglucose 6-dehydrogenase: udg (ING2E5B_0264).
alpha-D-Galactose => alpha-D-Galactose 1-phosphate. ATP + alpha-D-Galactose <=> ADP + alpha-D-Galactose 1-phosphate (R01092, EC 2.7.1.6). Catalysed by galactokinase: ING2E5B_1110.
UDP-glucose <=> UDP-alpha-D-galactose (R00291, EC 5.1.3.2). Catalysed by UDP-glucose 4-epimerase: galE (ING2E5B_1249).
UDP-N-acetyl-alpha-D-glucosamine <=> UDP-N-acetyl-D-galactosamine (R00418, EC 5.1.3.7). Catalysed by UDP-N-acetylglucosamine/UDP-N-acetyl-alpha-D-glucosaminouronate 4-epimerase: vipB (ING2E5B_0527).
N-Acetyl-D-glucosamine <=> N-Acetyl-D-mannosamine (R01207, EC 5.1.3.8). Catalysed by N-acylglucosamine 2-epimerase: renBP (ING2E5B_2381).
Chitobiose => N-Acetyl-D-glucosamine. Chitobiose + H2O <=> 2 N-Acetyl-D-glucosamine (R00022, EC 3.2.1.52). Catalysed by beta-N-acetylhexosaminidase: ING2E5B_1739; hexosaminidase: ING2E5B_0019.
N-Acetylmuramic acid 6-phosphate <=> N-Acetyl-D-glucosamine 6-phosphate. (R)-Lactate + N-Acetyl-D-glucosamine 6-phosphate <=> N-Acetylmuramic acid 6-phosphate + H2O (R08555, EC 4.2.1.126). Catalysed by N-acetylmuramic acid 6-phosphate etherase: murQ (ING2E5B_1234).
alpha-D-Glucose 6-phosphate <=> beta-D-Fructose 6-phosphate (R02740, EC 5.3.1.9). Catalysed by glucose-6-phosphate isomerase: pgi (ING2E5B_2388).
alpha-D-Glucose 6-phosphate <=> D-Fructose 6-phosphate (R13199, EC 5.3.1.9). Catalysed by glucose-6-phosphate isomerase: pgi.
D-Glucose 1-phosphate => dTDP-glucose. dTTP + D-Glucose 1-phosphate <=> Diphosphate + dTDP-glucose (R02328, EC 2.7.7.24). Catalysed by glucose-1-phosphate thymidylyltransferase: rmlA1 (ING2E5B_0185).
D-Fructose => D-Fructose 6-phosphate. ATP + D-Fructose <=> ADP + D-Fructose 6-phosphate (R00760, EC 2.7.1.4). Catalysed by fructokinase: ING2E5B_0617, ING2E5B_0903.

[Modules complete in this genome]
GDP-Man biosynthesis, Fru-6P => GDP-Man (M01000)
